Fe-Mo cofactor biosynthesis in Dorea longicatena

Class: Cofactor biosynthesis. Proteins placed by automatic annotation (unreviewed entries).

Other members. Genes: DW265_09660 (A0A414STP0)
